Glyoxylate cycle in Chania multitudinisentens RB-25

Class: Carbohydrate metabolism. Proteins placed by automatic annotation (unreviewed entries).

Sub-pathway: (S)-malate from isocitrate
Step 2 of 2: malate synthase (EC 2.3.3.9). Genes: Z042_09750 (W0LD63)
  glyoxylate + acetyl-CoA + H2O = (S)-malate + CoA + H(+) [RHEA:18181]
